Protoporphyrin-IX biosynthesis in Leucobacter luti

Class: Porphyrin-containing compound metabolism. Proteins placed by automatic annotation (unreviewed entries).

Sub-pathway: 5-aminolevulinate from L-glutamyl-tRNA(Glu)
Step 1 of 2: glutamyl-tRNA reductase (EC 1.2.1.70). Genes: hemA (EDF62_0894, A0A4R6S6Q0), hemA (EV139_1321, A0A4V6MCV6)
  (S)-4-amino-5-oxopentanoate + tRNA(Glu) + NADP(+) = L-glutamyl-tRNA(Glu) + NADPH + H(+) [RHEA:12344]
Step 2 of 2: glutamate-1-semialdehyde 2,1-aminomutase (EC 5.4.3.8). Genes: hemL (EV139_1315, A0A4Q7TXY4), hemL (EDF62_0900, A0A4R6S466)
  (S)-4-amino-5-oxopentanoate = 5-aminolevulinate [RHEA:14265]

Sub-pathway: coproporphyrinogen-III from 5-aminolevulinate
Step 1 of 4: porphobilinogen synthase (EC 4.2.1.24). Genes: EV139_1316 (A0A4Q7TXC6), EDF62_0899 (A0A4R6S4C2)
  2 5-aminolevulinate = porphobilinogen + 2 H2O + H(+) [RHEA:24064]
Step 3 of 4: uroporphyrinogen-III synthase (EC 4.2.1.75). Genes: EV139_2312 (A0A4Q7TP81), EV139_1317 (A0A4Q7TXH3), EDF62_3445 (A0A4R6RR31), EDF62_0898 (A0A4R6S485)
  hydroxymethylbilane = uroporphyrinogen III + H2O [RHEA:18965]
Step 4 of 4: uroporphyrinogen decarboxylase (EC 4.1.1.37). Genes: hemE (EV139_1320, A0A4Q7U059), hemE (EDF62_0895, A0A4R6S5N2)
  uroporphyrinogen III + 4 H(+) = coproporphyrinogen III + 4 CO2 [RHEA:19865]
